Porphyrin metabolism - Colletotrichum destructivum
KEGG pathway cdet00860
Organism: Colletotrichum destructivum (Eukaryotes > Fungi > Ascomycetes > Sordariomycetes)
Genes are placed on KEGG's reference pathway by orthology. The organism may not use every step.
Class: Metabolism > Metabolism of cofactors and vitamins

Heme biosynthesis, animals and fungi, glycine => heme (module M00868, complete in this genome)
1. Glycine => 5-Aminolevulinate. Succinyl-CoA + Glycine <=> 5-Aminolevulinate + CoA + CO2 (R00830, EC 2.3.1.37). Catalysed by 5-aminolevulinate synthase: CDEST_00907 (87937410), CDEST_11434 (87947934).
2. 5-Aminolevulinate => Porphobilinogen. 2 5-Aminolevulinate <=> Porphobilinogen + 2 H2O (R00036, EC 4.2.1.24). Catalysed by porphobilinogen synthase: CDEST_13992 (87950492).
3. Porphobilinogen => Hydroxymethylbilane. 4 Porphobilinogen + H2O <=> Hydroxymethylbilane + 4 Ammonia (R00084, EC 2.5.1.61). Catalysed by hydroxymethylbilane synthase: CDEST_04642 (87941145).
4. Hydroxymethylbilane => Uroporphyrinogen III. Hydroxymethylbilane <=> Uroporphyrinogen III + H2O (R03165, EC 4.2.1.75). Catalysed by uroporphyrinogen-III synthase: CDEST_03389 (87939892).
5. Uroporphyrinogen III => Coproporphyrinogen III. Uroporphyrinogen III <=> Coproporphyrinogen III + 4 CO2 (R03197, EC 4.1.1.37). Catalysed by uroporphyrinogen decarboxylase: CDEST_03243 (87939746).
6. Coproporphyrinogen III => Protoporphyrinogen IX. Coproporphyrinogen III + Oxygen <=> Protoporphyrinogen IX + 2 CO2 + 2 H2O (R03220, EC 1.3.3.3). Catalysed by coproporphyrinogen III oxidase: CDEST_06372 (87942875).
7. Protoporphyrinogen IX => Protoporphyrin. Protoporphyrinogen IX + 3 Oxygen <=> Protoporphyrin + 3 Hydrogen peroxide (R03222, EC 1.3.3.4). Catalysed by protoporphyrinogen/coproporphyrinogen III oxidase: CDEST_02691 (87939194).
8. Protoporphyrin => Heme. Protoporphyrin + Fe2+ <=> Heme + 2 H+ (R00310, EC 4.98.1.1). Catalysed by protoporphyrin/coproporphyrin ferrochelatase: CDEST_05423 (87941926).

Heme biosynthesis, plants and bacteria, glutamate => heme (module M00121, partly present)
1. L-Glutamate => L-Glutamyl-tRNA(Glu). tRNA(Glu) + L-Glutamate + ATP <=> L-Glutamyl-tRNA(Glu) + Diphosphate + AMP (R05578, EC 6.1.1.17). Catalysed by glutamyl-tRNA synthetase: CDEST_00207 (87936710), CDEST_04179 (87940682).
2. L-Glutamyl-tRNA(Glu) => (S)-4-Amino-5-oxopentanoate. Reaction R04109. No gene is listed for this step.
3. (S)-4-Amino-5-oxopentanoate => 5-Aminolevulinate. 5-Aminolevulinate <=> (S)-4-Amino-5-oxopentanoate (R02272, EC 5.4.3.8). Catalysed by glutamate-1-semialdehyde 2,1-aminomutase: CDEST_05444 (87941947).
4. 5-Aminolevulinate => Porphobilinogen. Reaction R00036 (CDEST_13992), as in step 2 of module M00868.
5. Porphobilinogen => Hydroxymethylbilane. Reaction R00084 (CDEST_04642), as in step 3 of module M00868.
6. Hydroxymethylbilane => Uroporphyrinogen III. Reaction R03165 (CDEST_03389), as in step 4 of module M00868.
7. Uroporphyrinogen III => Coproporphyrinogen III. Reaction R03197 (CDEST_03243), as in step 5 of module M00868.
8. Coproporphyrinogen III => Protoporphyrinogen IX. Reaction R03220 (CDEST_06372), as in step 6 of module M00868.
9. Protoporphyrinogen IX => Protoporphyrin. Reaction R03222 (CDEST_02691), as in step 7 of module M00868.
10. Protoporphyrin => Heme. Reaction R00310 (CDEST_05423), as in step 8 of module M00868.

Siroheme biosynthesis, glutamyl-tRNA => siroheme (module M00846, partly present)
1. L-Glutamyl-tRNA(Glu) => (S)-4-Amino-5-oxopentanoate. Reaction R04109. No gene is listed for this step.
2. (S)-4-Amino-5-oxopentanoate => 5-Aminolevulinate. Reaction R02272 (CDEST_05444), as in step 3 of module M00121.
3. 5-Aminolevulinate => Porphobilinogen. Reaction R00036 (CDEST_13992), as in step 2 of module M00868.
4. Porphobilinogen => Hydroxymethylbilane. Reaction R00084 (CDEST_04642), as in step 3 of module M00868.
5. Hydroxymethylbilane => Uroporphyrinogen III. Reaction R03165 (CDEST_03389), as in step 4 of module M00868.
6. Uroporphyrinogen III => Precorrin 2. 2 S-Adenosyl-L-methionine + Uroporphyrinogen III <=> 2 S-Adenosyl-L-homocysteine + Precorrin 2 (R03194, EC 2.1.1.107). Catalysed by uroporphyrin-III C-methyltransferase: CDEST_07708 (87944211).
7. Precorrin 2 => Sirohydrochlorin. Precorrin 2 + NAD+ <=> Sirohydrochlorin + NADH + H+ (R03947, EC 1.3.1.76). Catalysed by precorrin-2 dehydrogenase / sirohydrochlorin ferrochelatase: CDEST_05831 (87942334).
8. Sirohydrochlorin => Siroheme. Siroheme + 2 H+ <=> Fe2+ + Sirohydrochlorin (R02864, EC 4.99.1.4). Catalysed by precorrin-2 dehydrogenase / sirohydrochlorin ferrochelatase: CDEST_05831.

Heme biosynthesis, bacteria, glutamyl-tRNA => coproporphyrin III => heme (module M00926, partly present)
1. L-Glutamyl-tRNA(Glu) => (S)-4-Amino-5-oxopentanoate. Reaction R04109. No gene is listed for this step.
2. (S)-4-Amino-5-oxopentanoate => 5-Aminolevulinate. Reaction R02272 (CDEST_05444), as in step 3 of module M00121.
3. 5-Aminolevulinate => Porphobilinogen. Reaction R00036 (CDEST_13992), as in step 2 of module M00868.
4. Porphobilinogen => Hydroxymethylbilane. Reaction R00084 (CDEST_04642), as in step 3 of module M00868.
5. Hydroxymethylbilane => Uroporphyrinogen III. Reaction R03165 (CDEST_03389), as in step 4 of module M00868.
6. Uroporphyrinogen III => Coproporphyrinogen III. Reaction R03197 (CDEST_03243), as in step 5 of module M00868.
7. Coproporphyrinogen III => Coproporphyrin III. Coproporphyrinogen III + 3 Oxygen <=> Coproporphyrin III + 3 Hydrogen peroxide (R04178, EC 1.3.3.15). Catalysed by protoporphyrinogen/coproporphyrinogen III oxidase: CDEST_02691.
8. Coproporphyrin III => Fe-coproporphyrin III. Fe-coproporphyrin III + 2 H+ <=> Coproporphyrin III + Fe2+ (R11329, EC 4.99.1.9). Catalysed by protoporphyrin/coproporphyrin ferrochelatase: CDEST_05423.
9. Fe-coproporphyrin III => Heme. Reaction R11522. No gene is listed for this step.

Further reactions
* Uroporphyrinogen I => Coproporphyrinogen I. Uroporphyrinogen I <=> Coproporphyrinogen I + 4 CO2 (R04972, EC 4.1.1.37). Catalysed by uroporphyrinogen decarboxylase: CDEST_03243.
* Fe2+ => Fe3+. Oxygen + 4 Fe2+ + 4 H+ <=> 4 Fe3+ + 2 H2O (R00078, EC 1.16.3.1). Catalysed by frataxin: CDEST_07145 (87943648).
* Bilirubin beta-diglucuronide => D-Urobilinogen. Bilirubin beta-diglucuronide + 2 H2O + 3 Reduced acceptor <=> D-Urobilinogen + 2 D-Glucuronate + 3 Acceptor (R04979, EC 3.2.1.31). Catalysed by beta-glucuronidase: CDEST_04469 (87940972).
* Bilirubin => Biliverdin. 2 Bilirubin + Oxygen <=> 2 Biliverdin + 2 H2O (R02394, EC 1.3.3.5). Catalysed by bilirubin oxidase: CDEST_05581 (87942084), CDEST_07317 (87943820).
* Heme => Cytochrome c. Cytochrome c <=> Apocytochrome c + Heme (R02480, EC 4.4.1.17). Catalysed by cytochrome c heme-lyase: CDEST_06097 (87942600), CDEST_11476 (87947976).
* Heme => Heme O. Heme + H2O + trans,trans-Farnesyl diphosphate <=> Heme O + Diphosphate (R07411, EC 2.5.1.141). Catalysed by heme o synthase: CDEST_12837 (87949337).
* Heme O => Heme A. Heme O + H2O + 2 Acceptor <=> Heme A + 2 Reduced acceptor (R07412, EC 1.17.99.9). Catalysed by heme a synthase: CDEST_08843 (87945346).

Modules complete in this genome
* Heme biosynthesis, animals and fungi, glycine => heme (M00868)
